A KEGG organism pathway
Organism: Corynebacterium rouxii (Prokaryotes > Bacteria > Actinomycetota > Corynebacterium)
The steps and any description are KEGG's general ones. This genome's genes are matched to them by orthology.
Only part of this genome's gene assignments is listed here.

Genes:
* FRC0190_01039: DNA ligase (NAD(+)) LigA [K01972; EC 6.5.1.2]
* FRC0190_01116: DNA polymerase I [K02335; EC 2.7.7.7]
* FRC0190_00718: ATP-dependent helicase [K03657; EC 5.6.2.4]
* FRC0190_00721: ATP-dependent DNA helicase UvrD2 [K03657; EC 5.6.2.4]
* FRC0190_00798: DNA helicase PcrA [K03657; EC 5.6.2.4]
* FRC0190_01129: excinuclease ABC subunit UvrA [K03701]
* FRC0190_01124: excinuclease ABC subunit UvrB [K03702]
* FRC0190_01349: excinuclease ABC subunit C [K03703]
* FRC0190_00868: transcription-repair coupling factor [K03723; EC 5.6.2.4]
* FRC0190_00760: helicase [K10843; EC 5.6.2.4]

This pathway is Nucleotide excision repair - Corynebacterium rouxii.
KEGG pathway crf03420
Class: Genetic Information Processing > Replication and repair
